Lipoprotein biosynthesis (diacylglyceryl transfer) in Corynebacterium kutscheri

Class: Protein modification. Proteins placed by automatic annotation (unreviewed entries).

Member: phosphatidylglycerol--prolipoprotein diacylglyceryl transferase (EC 2.5.1.145). Genes: lgt (UL82_06725, A0A0F6R0V1)
  L-cysteinyl-[prolipoprotein] + a 1,2-diacyl-sn-glycero-3-phospho-(1'-sn-glycerol) = an S-1,2-diacyl-sn-glyceryl-L-cysteinyl-[prolipoprotein] + sn-glycerol 1-phosphate + H(+) [RHEA:56712]
